One subsystem of EMBL GEMs Herbaspirillum frisingense AA6, a genome-scale metabolic model of Herbaspirillum frisingense AA6: 5 reactions and 4 genes.
The model file names no subsystems; reactions are grouped by the subsystem or pathway that their identifiers have in BiGG, VMH, KEGG or MetaCyc, so a group may be only a fragment of its pathway.

1. Catechol 2 3 dioxygenase, EC 1.13.11.2
   O2 + Catechol → 2-Hydroxymuconate semialdehyde  (cytosol)
   Genes: WP_079218963.1

2. 2 Hydroxymuconate semialdehyde, EC 1.2.1.85
   H2O + NAD+ + 2-Hydroxymuconate semialdehyde → 3 H+ + NADH + 2-Hydroxymuconate  (cytosol)
   Genes: WP_079217814.1

3. 4 oxalocrotonate tautomerase, EC 5.3.2.6
   2-Hydroxymuconate ⇌ 4-oxalocrotonate  (cytosol)
   Genes: WP_079217816.1

4. 4 oxalocrotonate decarboxylase
   H+ + 4-oxalocrotonate → CO2 + 2-Oxopent-4-enoate  (cytosol)

5. 2 hydroxymuconic semi aldehyde, EC 3.7.1.9
   H2O + 2-Hydroxymuconate semialdehyde → Formate + 2 H+ + 2-Oxopent-4-enoate  (cytosol)
   Genes: WP_079217708.1

Subsystem: Aromatic Compounds Degradation, Toluene Pathway